# Sulfur metabolism - Candidatus Johnevansia muelleri
KEGG pathway eme00920
Organism: Candidatus Johnevansia muelleri (Prokaryotes > Bacteria > other Gammaproteobacteria > Johnevansia)
Projected from a reference pathway through KEGG orthologs, so not all of it need apply to this organism.
Class: Metabolism > Energy metabolism

Reactions:
* O-Succinyl-L-homoserine + Hydrogen sulfide => Succinate + L-Homocysteine. O-Succinyl-L-homoserine + Hydrogen sulfide <=> L-Homocysteine + Succinate (R01288, EC 2.5.1.-). Catalysed by O-succinylhomoserine sulfhydrylase: metZ (CEM_182).
* Hydrogen sulfide => Polysulfide. n Hydrogen sulfide + n Quinone <=> Polysulfide + n Hydroquinone (R10152, EC 1.8.5.4). Catalysed by sulfide:quinone oxidoreductase: sqr (CEM_027).
